GMP biosynthesis in Ahrensia marina

Class: Purine metabolism. Proteins placed by automatic annotation (unreviewed entries).

Sub-pathway: GMP from XMP (L-Gln route)
Step 1 of 1: GMP synthase (glutamine-hydrolyzing) (EC 6.3.5.2). Genes: guaA (SU32_09320, A0A0M9GMZ2)
  XMP + L-glutamine + ATP + H2O = GMP + L-glutamate + AMP + diphosphate + 2 H(+) [RHEA:11680]
